L-lysine degradation via saccharopine pathway in Aquabacterium olei

Class: Amino-acid degradation. Proteins placed by automatic annotation (unreviewed entries).

Sub-pathway: glutaryl-CoA from L-lysine
Step 6 of 6: dihydrolipoyllysine-residue succinyltransferase (EC 2.3.1.61). Genes: DEH84_08940 (A0A2U8FT08)
  N(6)-[(R)-dihydrolipoyl]-L-lysyl-[protein] + succinyl-CoA = N(6)-[(R)-S(8)-succinyldihydrolipoyl]-L-lysyl-[protein] + CoA [RHEA:15213]
